Organism: Salinicola socius. Proteins placed by automatic annotation (unreviewed entries).

Member: apolipoprotein N-acyltransferase (EC 2.3.1.269). Genes: lnt (BTW07_06295, A0A1Q8SUC6)
  N-terminal S-1,2-diacyl-sn-glyceryl-L-cysteinyl-[lipoprotein] + a glycerophospholipid = N-acyl-S-1,2-diacyl-sn-glyceryl-L-cysteinyl-[lipoprotein] + a 2-acyl-sn-glycero-3-phospholipid + H(+) [RHEA:48228]

Pathway: lipoprotein biosynthesis (N-acyl transfer) (protein modification) in Salinicola socius.
